One subsystem of AGORA2 Prevotella nigrescens F0103, a genome-scale metabolic model of Prevotella nigrescens F0103, version 2.01: 7 reactions and 7 genes.
Reactions are grouped by the subsystem they have in other AGORA2 strains.

1. 4-hydroxy-tetrahydrodipicolinate synthase
   L-Aspartate 4-semialdehyde + Pyruvate <=> 4-hydroxy-tetrahydrodipicolinate + H2O + H+  (cytoplasm)
   Genes: 702439.3.1150.peg

2. 4-hydroxy-tetrahydrodipicolinate reductase
   4-hydroxy-tetrahydrodipicolinate + H+ + NADH <=> H2O + NAD+ + 2,3,4,5-Tetrahydrodipicolinate  (cytoplasm)
   Genes: 702439.3.1608.peg

3. Lysine biosynthesis AAA pathway 2/AcetylCoA to Lysine
   N2-Acetyl-L-aminoadipyl-delta-phosphate + NADPH => N2-Acetyl-L-aminoadipate semialdehyde + NADP+ + phosphate  (cytoplasm)
   Genes: WP_004363983.1 or HMPREF0662_RS08630

4. 2,5-Diaminohexanoate:NADP+ oxidoreductase (deaminating)
   2,5-Diaminohexanoate + H2O + NADP+ <=> 2-Amino-5-oxohexanoate + H+ + NADPH + Ammonium  (cytoplasm)
   Genes: J5A59_RS02785 [WP_004362559.1]

5. 2,5-Diaminohexanoate:NAD+ oxidoreductase (deaminating)
   2,5-Diaminohexanoate + H2O + NAD+ <=> 2-Amino-5-oxohexanoate + H+ + NADH + Ammonium  (cytoplasm)
   Genes: J5A59_RS02785 [WP_004362559.1]

6. diaminopimelate epimerase, EC 5.1.1.7
   LL-2,6-Diaminoheptanedioate <=> meso-2,6-Diaminoheptanedioate  (cytoplasm)
   Genes: 702439.3.668.peg

7. lysine decarboxylase, EC 4.1.1.18
   H+ + L-lysine => 1,5-Diaminopentane + CO2  (cytoplasm)
   Genes: speA [WP_004363589.1]

Subsystem: Lysine metabolism